# One carbon pool by folate - Sarcophilus harrisii (Tasmanian devil)
KEGG pathway shr00670
Organism: Sarcophilus harrisii (Tasmanian devil) (Eukaryotes > Animals > Mammals > other Metatheria)
Projected from a reference pathway through KEGG orthologs, so not all of it need apply to this organism.
Class: Metabolism > Metabolism of cofactors and vitamins

## C1-unit interconversion, eukaryotes (module M00141, complete in this genome)
1. Tetrahydrofolate <=> 5,10-Methylenetetrahydrofolate. 5,10-Methylenetetrahydrofolate + Glycine + H2O <=> Tetrahydrofolate + L-Serine (R00945, EC 2.1.2.1). Catalysed by glycine hydroxymethyltransferase: SHMT1 (100923413), SHMT2 (100933854).
2. 5,10-Methylenetetrahydrofolate <=> 5,10-Methenyltetrahydrofolate. 5,10-Methylenetetrahydrofolate + NADP+ <=> 5,10-Methenyltetrahydrofolate + NADPH (R01220, EC 1.5.1.5). Catalysed by methylenetetrahydrofolate dehydrogenase (NADP+) / methenyltetrahydrofolate cyclohydrolase / formyltetrahydrofolate synthetase: MTHFD1 (100917465). Alternatively: 5,10-Methylenetetrahydrofolate + NAD+ <=> 5,10-Methenyltetrahydrofolate + NADH (R01218, EC 1.5.1.15). Catalysed by methylenetetrahydrofolate dehydrogenase(NAD+) / 5,10-methenyltetrahydrofolate cyclohydrolase: MTHFD2L (100915702), MTHFD2 (100917387).
3. 5,10-Methenyltetrahydrofolate <=> 10-Formyltetrahydrofolate. 5,10-Methenyltetrahydrofolate + H2O <=> 10-Formyltetrahydrofolate + H+ (R01655, EC 3.5.4.9). Catalysed by methylenetetrahydrofolate dehydrogenase (NADP+) / methenyltetrahydrofolate cyclohydrolase / formyltetrahydrofolate synthetase: MTHFD1; methylenetetrahydrofolate dehydrogenase(NAD+) / 5,10-methenyltetrahydrofolate cyclohydrolase: MTHFD2L, MTHFD2.
4. 10-Formyltetrahydrofolate <=> Tetrahydrofolate. Tetrahydrofolate + Formate + ATP <=> ADP + Orthophosphate + 10-Formyltetrahydrofolate (R00943, EC 6.3.4.3). Catalysed by methylenetetrahydrofolate dehydrogenase (NADP+) / methenyltetrahydrofolate cyclohydrolase / formyltetrahydrofolate synthetase: MTHFD1; monofunctional C1-tetrahydrofolate synthase, mitochondrial: MTHFD1L (100913689).

## Methionine degradation (module M00035, complete in this genome)
1. L-Methionine => S-Adenosyl-L-methionine. Orthophosphate + Diphosphate + S-Adenosyl-L-methionine <=> ATP + L-Methionine + H2O (R00177, EC 2.5.1.6). Catalysed by S-adenosylmethionine synthetase: MAT2B (100915028), MAT1A (100923654), MAT2A (116421249).
2. S-Adenosyl-L-methionine => S-Adenosyl-L-homocysteine. S-Adenosyl-L-methionine + DNA cytosine <=> S-Adenosyl-L-homocysteine + 5-Methylcytosine in DNA (R04858, EC 2.1.1.37). Catalysed by DNA (cytosine-5)-methyltransferase 1: 100920187, 100934323; DNA (cytosine-5)-methyltransferase 3: DNMT3A (100926710).
3. S-Adenosyl-L-homocysteine => L-Homocysteine. S-Adenosyl-L-homocysteine + H2O <=> Adenosine + L-Homocysteine (R00192, EC 3.13.2.1). Catalysed by adenosylhomocysteinase: AHCY (100926611), AHCYL1 (100930534), AHCYL2 (100933337).
4. L-Serine + L-Homocysteine => L-Cystathionine. L-Serine + L-Homocysteine <=> L-Cystathionine + H2O (R01290, EC 4.2.1.22). Catalysed by cystathionine beta-synthase: CBS (100919929).

## Betaine biosynthesis, choline => betaine (module M00555, complete in this genome)
1. Choline => Betaine aldehyde. Choline + Acceptor <=> Betaine aldehyde + Reduced acceptor (R01025, EC 1.1.99.1). Catalysed by choline dehydrogenase: CHDH (100919229).
2. Betaine aldehyde => Betaine. Betaine aldehyde + NAD+ + H2O <=> Betaine + NADH + 2 H+ (R02565, EC 1.2.1.8). Catalysed by aldehyde dehydrogenase family 7 member A1: ALDH7A1 (100930576). Alternatively: Betaine aldehyde + NADP+ + H2O <=> Betaine + NADPH + 2 H+ (R02566, EC 1.2.1.8). Catalysed by aldehyde dehydrogenase family 7 member A1: ALDH7A1.

## Betaine metabolism, animals, betaine => glycine (module M00974, complete in this genome)
1. Betaine => N,N-Dimethylglycine. Betaine + L-Homocysteine <=> N,N-Dimethylglycine + L-Methionine (R02821, EC 2.1.1.5). Catalysed by betaine-homocysteine S-methyltransferase: BHMT (100927569).
2. N,N-Dimethylglycine => Sarcosine. N,N-Dimethylglycine + Tetrahydrofolate + Electron-transferring flavoprotein <=> Sarcosine + 5,10-Methylenetetrahydrofolate + Reduced electron-transferring flavoprotein (R01565, EC 1.5.8.4). Catalysed by dimethylglycine dehydrogenase: DMGDH (100931635).
3. Sarcosine => Glycine. Sarcosine + Tetrahydrofolate + Electron-transferring flavoprotein <=> Glycine + 5,10-Methylenetetrahydrofolate + Reduced electron-transferring flavoprotein (R00611, EC 1.5.8.3). Catalysed by sarcosine dehydrogenase: SARDH (100925921).

## Further reactions
- L-Cystathionine => L-Cysteine. L-Cystathionine + H2O <=> L-Cysteine + Ammonia + 2-Oxobutanoate (R01001, EC 4.4.1.1). Catalysed by cystathionine gamma-lyase: CTH (100932012).
- 5-Methyltetrahydrofolate <=> Tetrahydrofolate. 5-Methyltetrahydrofolate + L-Homocysteine <=> Tetrahydrofolate + L-Methionine (R00946, EC 2.1.1.13). Catalysed by 5-methyltetrahydrofolate--homocysteine methyltransferase: MTR (100919158).
- Tetrahydrofolate <=> 5,10-Methylenetetrahydrofolate. [Protein]-S8-aminomethyldihydrolipoyllysine + Tetrahydrofolate <=> Dihydrolipoylprotein + 5,10-Methylenetetrahydrofolate + Ammonia (R04125, EC 2.1.2.10). Catalysed by glycine cleavage system T protein (aminomethyltransferase): AMT (100933552).
- 5,10-Methylenetetrahydrofolate => 5-Methyltetrahydrofolate. 5-Methyltetrahydrofolate + NADP+ <=> 5,10-Methylenetetrahydrofolate + NADPH + H+ (R01224, EC 1.5.1.53). Catalysed by methylenetetrahydrofolate reductase (NADPH): MTHFR (100929400).
- 5,10-Methylenetetrahydrofolate <=> Dihydrofolate. dUMP + 5,10-Methylenetetrahydrofolate <=> Dihydrofolate + dTMP (R02101, EC 2.1.1.45). Catalysed by thymidylate synthase: TYMS (100918605).
- Dihydrofolate <=> Tetrahydrofolate. Tetrahydrofolate + NAD+ <=> Dihydrofolate + NADH + H+ (R00936, EC 1.5.1.3). Catalysed by dihydrofolate reductase: DHFR (100920096).
- Dihydrofolate <=> Tetrahydrofolate. Tetrahydrofolate + NADP+ <=> Dihydrofolate + NADPH + H+ (R00939, EC 1.5.1.3). Catalysed by dihydrofolate reductase: DHFR.
- 5,10-Methenyltetrahydrofolate => Folinic acid. Folinic acid <=> 5,10-Methenyltetrahydrofolate + H2O (R02300, EC 2.1.2.10). Catalysed by glycine cleavage system T protein (aminomethyltransferase): AMT.
- 5,10-Methenyltetrahydrofolate <=> 5-Formiminotetrahydrofolate. 5-Formiminotetrahydrofolate + H+ <=> 5,10-Methenyltetrahydrofolate + Ammonia (R02302, EC 4.3.1.4). Catalysed by glutamate formiminotransferase / formiminotetrahydrofolate cyclodeaminase: FTCD (100933669).
- 5-Formiminotetrahydrofolate <=> Tetrahydrofolate. 5-Formiminotetrahydrofolate + L-Glutamate <=> Tetrahydrofolate + N-Formimino-L-glutamate (R02287, EC 2.1.2.5). Catalysed by glutamate formiminotransferase / formiminotetrahydrofolate cyclodeaminase: FTCD.
- 5,10-Methenyltetrahydrofolate => Tetrahydrofolate. 5'-Phosphoribosylglycinamide + 5,10-Methenyltetrahydrofolate + H2O <=> 5'-Phosphoribosyl-N-formylglycinamide + Tetrahydrofolate (R04326, EC 2.1.2.2). Catalysed by phosphoribosylamine--glycine ligase / phosphoribosylglycinamide formyltransferase / phosphoribosylformylglycinamidine cyclo-ligase: GART (100925249).
- Folinic acid => Tetrahydrofolate. Folinic acid + L-Glutamate <=> Tetrahydrofolate + N-Formyl-L-glutamate (R03189, EC 2.1.2.5). Catalysed by glutamate formiminotransferase / formiminotetrahydrofolate cyclodeaminase: FTCD.
- 10-Formyltetrahydrofolate => Tetrahydrofolate. 10-Formyltetrahydrofolate + NADP+ + H2O <=> Tetrahydrofolate + CO2 + NADPH + H+ (R00941, EC 1.5.1.6). Catalysed by formyltetrahydrofolate dehydrogenase: ALDH1L1 (100918967), ALDH1L2 (100922488).
- 10-Formyltetrahydrofolate <=> Tetrahydrofolate. 10-Formyltetrahydrofolate + 5'-Phosphoribosylglycinamide <=> Tetrahydrofolate + 5'-Phosphoribosyl-N-formylglycinamide (R04325, EC 2.1.2.2). Catalysed by phosphoribosylamine--glycine ligase / phosphoribosylglycinamide formyltransferase / phosphoribosylformylglycinamidine cyclo-ligase: GART.
- 10-Formyltetrahydrofolate <=> Tetrahydrofolate. 10-Formyltetrahydrofolate + 1-(5'-Phosphoribosyl)-5-amino-4-imidazolecarboxamide <=> Tetrahydrofolate + 1-(5'-Phosphoribosyl)-5-formamido-4-imidazolecarboxamide (R04560, EC 2.1.2.3). Catalysed by phosphoribosylaminoimidazolecarboxamide formyltransferase / IMP cyclohydrolase: ATIC (100928290).
- Glycine + S-Adenosyl-L-methionine => Sarcosine + S-Adenosyl-L-homocysteine. S-Adenosyl-L-methionine + Glycine <=> S-Adenosyl-L-homocysteine + Sarcosine (R00367, EC 2.1.1.20). Catalysed by glycine N-methyltransferase: 100925098.
- L-Homocysteine => L-Methionine. S-Methyl-L-methionine + L-Homocysteine <=> 2 L-Methionine (R11063, EC 2.1.1.10). Catalysed by homocysteine S-methyltransferase: BHMT2 (100927828).
- Folate => Tetrahydrofolate. Tetrahydrofolate + 2 NAD+ <=> Folate + 2 NADH + 2 H+ (R00937, EC 1.5.1.3). Catalysed by dihydrofolate reductase: DHFR.
- Folate => Tetrahydrofolate. Tetrahydrofolate + 2 NADP+ <=> Folate + 2 NADPH + 2 H+ (R00940, EC 1.5.1.3). Catalysed by dihydrofolate reductase: DHFR.
- Folate <=> Dihydrofolate. Dihydrofolate + NAD+ <=> Folate + NADH + H+ (R02235, EC 1.5.1.3). Catalysed by dihydrofolate reductase: DHFR.
- Folate <=> Dihydrofolate. Dihydrofolate + NADP+ <=> Folate + NADPH + H+ (R02236, EC 1.5.1.3). Catalysed by dihydrofolate reductase: DHFR.

## Other genes on the map
- GLDC (100930588): glycine dehydrogenase (decarboxylating), mitochondrial [K00281; EC 1.4.4.2]
- DLD (100928831): dihydrolipoyl dehydrogenase, mitochondrial [K00382; EC 1.8.1.4]

## Modules complete in this genome
- Methionine degradation (M00035)
- C1-unit interconversion, eukaryotes (M00141)
- Cysteine biosynthesis, homocysteine + serine => cysteine (M00338)
- Betaine biosynthesis, choline => betaine (M00555)
- Glycine cleavage system (M00621)
- Betaine metabolism, animals, betaine => glycine (M00974)
